Pyridoxine 5'-phosphate biosynthesis in Streptomyces violaceusniger

Class: Cofactor biosynthesis. Proteins placed by automatic annotation (unreviewed entries).

Sub-pathway: pyridoxine 5'-phosphate from D-erythrose 4-phosphate
Step 3 of 5: phosphoserine transaminase (EC 2.6.1.52). Genes: serC (SVIO_051430, A0A4D4L680)
  4-(phosphooxy)-L-threonine + 2-oxoglutarate = (R)-3-hydroxy-2-oxo-4-phosphooxybutanoate + L-glutamate [RHEA:16573]
  O-phospho-L-serine + 2-oxoglutarate = 3-phosphooxypyruvate + L-glutamate [RHEA:14329]
